EMBL GEMs Oscillatoria acuminata PCC 6304: Fatty acid activation
Organism: Oscillatoria acuminata PCC 6304
5 reactions and 3 genes.
The model file names no subsystems; reactions are grouped by the subsystem or pathway that their identifiers have in BiGG, VMH, KEGG or MetaCyc, so a group may be only a fragment of its pathway.

- ATP + Coenzyme A + Hexadecanoate (n-C16:0) => AMP + Palmitoyl-CoA (n-C16:0CoA) + Diphosphate in the cytosol. Fatty acid  CoA ligase  hexadecanoate (EC 6.2.1.3), encoded by WP_015146448.1 or WP_015149446.1 or WP_015150241.1.
- ATP + Coenzyme A + Hexadecenoate (n-C16:1) => AMP + Hexadecenoyl-CoA (n-C16:1CoA) + Diphosphate in the cytosol. Fatty acid  CoA ligase  hexadecenoate, encoded by WP_015149446.1 or WP_015150241.1.
- ATP + Coenzyme A + Octadecanoate (n-C18:0) => AMP + Diphosphate + Stearoyl-CoA (n-C18:0CoA) in the cytosol. Fatty acid  CoA ligase  octadecanoate (EC 6.2.1.3), encoded by WP_015149446.1.
- ATP + Coenzyme A + Octadecenoate (n-C18:1) => AMP + Octadecenoyl-CoA (n-C18:1CoA) + Diphosphate in the cytosol. Fatty acid  CoA ligase  octadecenoate, encoded by WP_015149446.1 or WP_015150241.1.
- ATP + Coenzyme A + Octanoate (n-C8:0) => AMP + Octanoyl-CoA (n-C8:0CoA) + Diphosphate in the cytosol. Fatty-acid--CoA ligase (octanoate) (EC 6.2.1.3), encoded by WP_015149446.1.